Organism: Capsicum annuum
Source: MapMan bin assignment (PLAZA 5.0)

Genes assigned to this bin (1):
- CAN.G134.78

MapMan bin: Redox homeostasis > ascorbate-based redox regulation > ascorbate metabolism > L-galactose biosynthesis pathway > phosphomannomutase (PMM)
Identifier: 10.5.6.1.2
Parent bin: Redox homeostasis > ascorbate-based redox regulation > ascorbate metabolism > L-galactose biosynthesis pathway
